A KEGG organism pathway
Organism: Bacillus albus (Prokaryotes > Bacteria > Bacilli > Bacillus)
Genes are placed on KEGG's reference pathway by orthology. The organism may not use every step.

## Reaction sequence 1
Step 1: L-Aspartate => Iminoaspartate. L-Aspartate + Oxygen <=> Iminoaspartate + Hydrogen peroxide (R00481, EC 1.4.3.16). Catalysed by L-aspartate oxidase: nadB (QRY64_25045).
Step 2: Iminoaspartate => Quinolinate. Quinolinate + 2 H2O + Orthophosphate <=> Iminoaspartate + Glycerone phosphate (R04292, EC 2.5.1.72). Catalysed by quinolinate synthase: nadA (QRY64_25035).
Step 3: Quinolinate => Nicotinate D-ribonucleotide. Nicotinate D-ribonucleotide + Diphosphate + CO2 <=> Quinolinate + 5-Phospho-alpha-D-ribose 1-diphosphate (R03348, EC 2.4.2.19). Catalysed by nicotinate-nucleotide pyrophosphorylase (carboxylating): nadC (QRY64_25040).
Step 4: Nicotinate D-ribonucleotide <=> Deamino-NAD+. ATP + Nicotinate D-ribonucleotide <=> Diphosphate + Deamino-NAD+ (R03005, EC 2.7.7.18). Catalysed by nicotinate-nucleotide adenylyltransferase: nadD (QRY64_24570).
Step 5: Deamino-NAD+ => NAD+. ATP + Deamino-NAD+ + Ammonia <=> AMP + Diphosphate + NAD+ (R00189, EC 6.3.1.5). Catalysed by NAD+ synthase: nadE (QRY64_12110).

## Further reactions
Succinate semialdehyde => Succinate. Succinate semialdehyde + NAD+ + H2O <=> Succinate + NADH + H+ (R00713, EC 1.2.1.16). Catalysed by succinate-semialdehyde dehydrogenase / glutarate-semialdehyde dehydrogenase: QRY64_01360, gabD (QRY64_04200).
Succinate semialdehyde => Succinate. Succinate semialdehyde + NADP+ + H2O <=> Succinate + NADPH + H+ (R00714, EC 1.2.1.16, 1.2.1.79). Catalysed by succinate-semialdehyde dehydrogenase / glutarate-semialdehyde dehydrogenase: QRY64_01360, gabD.
Nicotinate D-ribonucleotide <=> Nicotinate. Nicotinate D-ribonucleotide + Diphosphate + ADP + Orthophosphate <=> Nicotinate + 5-Phospho-alpha-D-ribose 1-diphosphate + ATP + H2O + H+ (R01724, EC 6.3.4.21). Catalysed by nicotinate phosphoribosyltransferase: QRY64_05335, QRY64_26390.
Nicotinate D-ribonucleotide => Nicotinate D-ribonucleoside. Nicotinate D-ribonucleotide + H2O <=> Nicotinate D-ribonucleoside + Orthophosphate (R03346, EC 3.1.3.5). Catalysed by 5'-nucleotidase: QRY64_23435; 5'-nucleotidase / UDP-sugar diphosphatase: QRY64_17940.
Nicotinate D-ribonucleoside <=> Nicotinate. Nicotinate D-ribonucleoside + Orthophosphate <=> Nicotinate + alpha-D-Ribose 1-phosphate + H+ (R02295, EC 2.4.2.1). Catalysed by purine-nucleoside phosphorylase: QRY64_23365; purine-nucleoside phosphorylase: deoD (QRY64_09730).
Nicotinamide D-ribonucleotide <=> NAD+. ATP + Nicotinamide D-ribonucleotide <=> Diphosphate + NAD+ (R00137, EC 2.7.7.18). Catalysed by nicotinate-nucleotide adenylyltransferase: nadD.
NAD+ => NADP+. ATP + NAD+ <=> ADP + NADP+ (R00104, EC 2.7.1.23). Catalysed by NAD+ kinase: QRY64_08500, QRY64_26135.
NAD+ => Nicotinamide. NAD+ + Histone N6-acetyl-L-lysine + H2O <=> Nicotinamide + Histone-L-lysine + O-Acetyl-ADP-ribose + H+ (R10633, EC 2.3.1.286). Catalysed by NAD-dependent protein deacetylase/lipoamidase: QRY64_17550.
NAD+ => Nicotinamide. NAD+ + Protein N6-acetyl-L-lysine + H2O <=> Nicotinamide + Protein lysine + O-Acetyl-ADP-ribose + H+ (R10634, EC 2.3.1.286). Catalysed by NAD-dependent protein deacetylase/lipoamidase: QRY64_17550.
Nicotinamide D-ribonucleotide => Nicotinamide-beta-riboside. Nicotinamide D-ribonucleotide + H2O <=> Nicotinamide-beta-riboside + Orthophosphate (R02323, EC 3.1.3.5). Catalysed by 5'-nucleotidase: QRY64_23435; 5'-nucleotidase / UDP-sugar diphosphatase: QRY64_17940.
Nicotinamide-beta-riboside <=> Nicotinamide. Nicotinamide-beta-riboside + Orthophosphate <=> Nicotinamide + alpha-D-Ribose 1-phosphate (R02294, EC 2.4.2.1). Catalysed by purine-nucleoside phosphorylase: QRY64_23365; purine-nucleoside phosphorylase: deoD.

The pathway described above: Nicotinate and nicotinamide metabolism - Bacillus albus
KEGG pathway balu00760
Class: Metabolism > Metabolism of cofactors and vitamins

## Modules complete in this genome
NAD biosynthesis, aspartate => quinolinate => NAD (M00115)
